One subsystem of Gut microbiome atlas model msp_0298, a genome-scale metabolic model of unclassified Christensenellaceae-Catabacteriaceae (metagenomic species pangenome msp_0298): 12 reactions.
The model file names no subsystems; reactions are grouped by the subsystem or pathway that their identifiers have in BiGG, VMH, KEGG or MetaCyc, so a group may be only a fragment of its pathway.

- NADPH + NH3 + 2-Oxoglutarate + H+ => H2O + NADP + L-Glutamate in the cytosol. L-Glutamate:NADP+ oxidoreductase (deaminating) (EC 1.4.1.3, 1.4.1.4), no gene assigned.
- ATP + NH3 + L-Glutamate => ADP + Phosphate + L-Glutamine + H+ in the cytosol. L-Glutamate:ammonia ligase (ADP-forming) (EC 6.3.1.2), no gene assigned.
- NADPH + 2-Oxoglutarate + L-Glutamine + H+ => NADP + 2 L-Glutamate in the cytosol. L-Glutamate:NADP+ oxidoreductase (transaminating) (EC 1.4.1.13), no gene assigned.
- 2-Oxoglutarate + L-Alanine <=> Pyruvate + L-Glutamate in the cytosol. L-Alanine:2-oxoglutarate aminotransferase (EC 2.6.1.2), no gene assigned.
- 2-Oxoglutarate + L-Aspartate <=> L-Glutamate + Oxaloacetate in the cytosol. L-Aspartate:2-oxoglutarate aminotransferase (EC 2.6.1.1), no gene assigned.
- 2-Oxoglutarate + GABA <=> L-Glutamate + 4-Oxobutanoate in the cytosol. 4-Aminobutanoate:2-oxoglutarate aminotransferase (EC 2.6.1.19), no gene assigned.
- H2O + ATP + L-Aspartate + L-Glutamine => PPi + AMP + L-Glutamate + L-Asparagine in the cytosol. L-aspartate:L-glutamine amido-ligase (AMP-forming) (EC 6.3.5.4), no gene assigned.
- H2O + L-Asparagine => NH3 + L-Aspartate in the cytosol. L-Asparagine amidohydrolase (EC 3.5.1.1, 3.5.1.38), no gene assigned.
- ATP + NH3 + L-Aspartate => PPi + AMP + L-Asparagine in the cytosol. L-Aspartate:ammonia ligase (AMP-forming) (EC 6.3.1.1), no gene assigned.
- L-Aspartate => NH3 + Fumarate in the cytosol. L-Aspartate ammonia-lyase (EC 3.5.1.38, 4.3.1.1), no gene assigned.
- L-Glutamine + D-fructose-6-phosphate => L-Glutamate + D-Glucosamine phosphate in the cytosol. L-Glutamine:D-fructose-6-phosphate aminotransferase (hexose (EC 2.6.1.16), no gene assigned.
- L-Argininosuccinate => L-Arginine + Fumarate in the cytosol. N-(L-Argininosuccinate) arginie-lyase (EC 4.3.2.1), no gene assigned.

Subsystem: Alanine, aspartate and glutamate metabolism